One subsystem of EMBL GEMs Mycobacterium chubuense NBB4, a genome-scale metabolic model of Mycobacterium chubuense NBB4: 10 reactions and 11 genes.
The model file names no subsystems; reactions are grouped by the subsystem or pathway that their identifiers have in BiGG, VMH, KEGG or MetaCyc, so a group may be only a fragment of its pathway.

- ATP + Alpha-D-Ribose 5-phosphate <=> AMP + H+ + 5-Phospho-alpha-D-ribose 1-diphosphate in the cytosol. Phosphoribosylpyrophosphate synthetase (EC 2.7.6.1), encoded by WP_014816484.1 or WP_014817370.1.
- ATP + 5-Phospho-alpha-D-ribose 1-diphosphate => Diphosphate + 1-(5-Phosphoribosyl)-ATP in the cytosol. ATP phosphoribosyltransferase (EC 2.4.2.17), encoded by WP_014816349.1.
- H2O + 1-(5-Phosphoribosyl)-ATP => H+ + Diphosphate + 1-(5-Phosphoribosyl)-AMP in the cytosol. Phosphoribosyl-ATP pyrophosphatase (EC 3.6.1.31), encoded by WP_041783102.1.
- H2O + 1-(5-Phosphoribosyl)-AMP => 1-(5-Phosphoribosyl)-5-[(5-phosphoribosylamino)methylideneamino]imidazole-4-carboxamide in the cytosol. Phosphoribosyl-AMP cyclohydrolase (EC 3.5.4.19), encoded by WP_014815786.1.
- 1-(5-Phosphoribosyl)-5-[(5-phosphoribosylamino)methylideneamino]imidazole-4-carboxamide <=> 5-[(5-phospho-1-deoxyribulos-1-ylamino)methylideneamino]-1-(5-phosphoribosyl)imidazole-4-carboxamide in the cytosol. 1-(5-phosphoribosyl)-5-[(5-phosphoribosylamino)methylideneamino)imidazole-4-carboxamide isomerase (EC 5.3.1.16), encoded by WP_014815783.1.
- L-Glutamine + 5-[(5-phospho-1-deoxyribulos-1-ylamino)methylideneamino]-1-(5-phosphoribosyl)imidazole-4-carboxamide => 5-Amino-1-(5-Phospho-D-ribosyl)imidazole-4-carboxamide + D-erythro-1-(Imidazol-4-yl)glycerol 3-phosphate + L-Glutamate + H+ in the cytosol. Imidazole-glycerol-3-phosphate synthase (EC 4.1.3.-), encoded by WP_014815785.1.
- D-erythro-1-(Imidazol-4-yl)glycerol 3-phosphate => H2O + 3-(Imidazol-4-yl)-2-oxopropyl phosphate in the cytosol. Imidazoleglycerol-phosphate dehydratase (EC 4.2.1.19), encoded by WP_014815781.1.
- L-Glutamate + 3-(Imidazol-4-yl)-2-oxopropyl phosphate => 2-Oxoglutarate + L-Histidinol phosphate in the cytosol. Histidinol-phosphate transaminase (EC 2.6.1.9), encoded by WP_014815780.1 or WP_014818114.1.
- H2O + L-Histidinol phosphate => L-Histidinol + Phosphate in the cytosol. Histidinol-phosphatase (EC 3.1.3.15), no gene assigned.
- H2O + L-Histidinol + 2 NAD+ => 3 H+ + L-Histidine + 2 NADH in the cytosol. Histidinol dehydrogenase (EC 1.1.1.23), encoded by WP_014815779.1.

Genes: WP_014816349.1, WP_014815779.1, WP_014815780.1, WP_014818114.1, WP_014815785.1, WP_014815781.1, WP_014815786.1, WP_041783102.1, WP_014815783.1, WP_014816484.1, WP_014817370.1

Subsystem: Histidine metabolism